Nucleotide excision repair - Streptococcus sanguinis
KEGG pathway ssa03420
Organism: Streptococcus sanguinis (Prokaryotes > Bacteria > Bacilli > Streptococcus)
Projected from a reference pathway through KEGG orthologs, so not all of it need apply to this organism.
Class: Genetic Information Processing > Replication and repair

[Genes]
  trcF (SSA_0008): Transcription-repair coupling factor, putative [K03723; EC 5.6.2.4]
  uvrA (SSA_0448): Excinuclease ATPase subunit A, putative [K03701]
  uvrB (SSA_1356): Helicase subunit of the DNA excision repair complex, subunit B, putative [K03702]
  uvrC (SSA_1297): Nuclease subunit of the excinuclease complex, subunit C, putative [K03703]
  pcrA (SSA_0852): ATP-dependent DNA helicase, putative [K03657; EC 5.6.2.4]
  polA (SSA_0100): DNA polymerase I - 3'-5' exonuclease and polymerase domains, putative [K02335; EC 2.7.7.7]
  ligA (SSA_1484): DNA ligase, putative [K01972; EC 6.5.1.2]
